Proline degradation in Natronosporangium hydrolyticum DSM 106523

Genome GCF_016925615.1 (Actinomycetota); 2 of 2 orthologous groups present.

- AdhE, Succinate-semialdehyde dehydrogenase (COG1012; EC 1.2.1.16): JQS43_RS01610 (WP_239677269.1, 556 aa), JQS43_RS03125 (WP_239677546.1, 476 aa), JQS43_RS03770 (WP_239677662.1, 278 aa), JQS43_RS03775 (WP_239677663.1, 478 aa), JQS43_RS05395 (WP_239677957.1, 457 aa), JQS43_RS05985 (WP_239678068.1, 489 aa), JQS43_RS06025 (WP_239678075.1, 484 aa), JQS43_RS06625 (WP_239678185.1, 501 aa), JQS43_RS13640 (WP_239674766.1, 514 aa), JQS43_RS14720 (WP_239674956.1, 485 aa), JQS43_RS15525 (WP_239679455.1, 477 aa), JQS43_RS20475 (WP_239676000.1, 542 aa)
- PutA, Proline dehydrogenase (COG0506; EC 1.5.5.2): JQS43_RS23960 (WP_239676620.1, 306 aa)
